A KEGG organism pathway
Organism: Alistipes finegoldii (Prokaryotes > Bacteria > Bacteroidota > Alistipes)
Projected from a reference pathway through KEGG orthologs, so not all of it need apply to this organism.

## Reaction sequence 1
Step 1: (S)-Malate <=> Pyruvate + CO2. (S)-Malate + NADP+ <=> Pyruvate + CO2 + NADPH + H+ (R00216, EC 1.1.1.40). Catalysed by malate dehydrogenase (oxaloacetate-decarboxylating)(NADP+): Alfi_2515.
Step 2: Pyruvate => Phosphoenolpyruvate. ATP + Pyruvate + Orthophosphate <=> AMP + Phosphoenolpyruvate + Diphosphate (R00206, EC 2.7.9.1). Catalysed by pyruvate, orthophosphate dikinase: Alfi_0243.

## Reaction sequence 2 (genes listed for only part of it)
Step 1: CO2 + D-Ribulose 1,5-bisphosphate => 3-Phospho-D-glycerate. Reaction R00024. No gene is listed for this step.
Step 2: 3-Phospho-D-glycerate => 3-Phospho-D-glyceroyl phosphate. ATP + 3-Phospho-D-glycerate <=> ADP + 3-Phospho-D-glyceroyl phosphate (R01512, EC 2.7.2.3). Catalysed by phosphoglycerate kinase: Alfi_1473.
Step 3: 3-Phospho-D-glyceroyl phosphate => D-Glyceraldehyde 3-phosphate. D-Glyceraldehyde 3-phosphate + Orthophosphate + NAD+ <=> 3-Phospho-D-glyceroyl phosphate + NADH + H+ (R01061, EC 1.2.1.12). Catalysed by glyceraldehyde 3-phosphate dehydrogenase (phosphorylating): Alfi_0608.
Step 4: D-Glyceraldehyde 3-phosphate <=> Glycerone phosphate (R01015, EC 5.3.1.1). Catalysed by triosephosphate isomerase (TIM): Alfi_1746.
Step 5: D-Glyceraldehyde 3-phosphate + Glycerone phosphate => D-Fructose 1,6-bisphosphate. D-Fructose 1,6-bisphosphate <=> Glycerone phosphate + D-Glyceraldehyde 3-phosphate (R01068, EC 4.1.2.13). Catalysed by fructose-bisphosphate aldolase, class II: Alfi_1175; fructose-bisphosphate aldolase, class I: Alfi_3241.
Step 6: D-Fructose 1,6-bisphosphate => D-Fructose 6-phosphate. Reaction R00762. No gene is listed for this step.
Step 7: D-Fructose 6-phosphate + D-Glyceraldehyde 3-phosphate <=> D-Erythrose 4-phosphate + D-Xylulose 5-phosphate (R01067, EC 2.2.1.1). Catalysed by transketolase: Alfi_0409, Alfi_2423.
Step 8: D-Erythrose 4-phosphate + Glycerone phosphate => Sedoheptulose 1,7-bisphosphate. Sedoheptulose 1,7-bisphosphate <=> Glycerone phosphate + D-Erythrose 4-phosphate (R01829, EC 4.1.2.13). Catalysed by fructose-bisphosphate aldolase, class II: Alfi_1175; fructose-bisphosphate aldolase, class I: Alfi_3241.
Step 9: From the product of step 7: D-Erythrose 4-phosphate + D-Fructose 6-phosphate => Sedoheptulose 7-phosphate + D-Glyceraldehyde 3-phosphate. Sedoheptulose 7-phosphate + D-Glyceraldehyde 3-phosphate <=> D-Erythrose 4-phosphate + D-Fructose 6-phosphate (R08575, EC 2.2.1.2). Catalysed by transaldolase: Alfi_0719.
Step 10: From the product of step 8: Sedoheptulose 1,7-bisphosphate => Sedoheptulose 7-phosphate. Reaction R01845. No gene is listed for this step.
Step 11: Sedoheptulose 7-phosphate + D-Glyceraldehyde 3-phosphate <=> D-Ribose 5-phosphate + D-Xylulose 5-phosphate (R01641, EC 2.2.1.1). Catalysed by transketolase: Alfi_0409, Alfi_2423.
Step 12: D-Ribose 5-phosphate <=> D-Ribulose 5-phosphate (R01056, EC 5.3.1.6). Catalysed by ribose 5-phosphate isomerase B: Alfi_2504.
Step 13: From the product of step 11: D-Xylulose 5-phosphate => D-Ribulose 5-phosphate. D-Ribulose 5-phosphate <=> D-Xylulose 5-phosphate (R01529, EC 5.1.3.1). Catalysed by ribulose-phosphate 3-epimerase: Alfi_2542.
Step 14: D-Ribulose 5-phosphate => D-Ribulose 1,5-bisphosphate. Reaction R01523. No gene is listed for this step.

## Further reactions
  Oxaloacetate => (S)-Malate. (S)-Malate + NAD+ <=> Oxaloacetate + NADH + H+ (R00342, EC 1.1.1.37). Catalysed by malate dehydrogenase: Alfi_0936, Alfi_1169.
  Oxaloacetate => Phosphoenolpyruvate. ATP + Oxaloacetate <=> ADP + Phosphoenolpyruvate + CO2 (R00341, EC 4.1.1.49). Catalysed by phosphoenolpyruvate carboxykinase (ATP): Alfi_1235.

The pathway described above: Carbon fixation in photosynthetic organisms - Alistipes finegoldii
KEGG pathway afd00710
Class: Metabolism > Energy metabolism

## Modules complete in this genome
  CAM (Crassulacean acid metabolism), light (M00169)
